Organism: Altericroceibacterium spongiae. Proteins placed by automatic annotation (unreviewed entries).

Member: UDP-glucose 4-epimerase (EC 5.1.3.2). Genes: galE (D6851_06835, A0A420EM23)
  UDP-alpha-D-glucose = UDP-alpha-D-galactose [RHEA:22168]

Pathway: galactose metabolism (carbohydrate metabolism) in Altericroceibacterium spongiae.
